Complex: Predicted complex GNAT3-HRAS-OTUD3-RAB5C
Organism: Homo sapiens
Complex Portal accession: CPX-13250

Components:
GNAT3 (Guanine nucleotide-binding protein G(t) subunit alpha-3, UniProt A8MTJ3)
HRAS (GTPase HRas, UniProt P01112)
RAB5C (Ras-related protein Rab-5C, UniProt P51148)
OTUD3 (OTU domain-containing protein 3, UniProt Q5T2D3)

hu.MAP: huMAP3_10627.1
Evidence: machine learning method evidence used in automatic assertion (ECO:0008004)